Acetyl-CoA biosynthesis in Pontivivens nitratireducens

Class: Metabolic intermediate biosynthesis. Proteins placed by automatic annotation (unreviewed entries).

Sub-pathway: acetyl-CoA from acetate
Step 1 of 2: acetate kinase (EC 2.7.2.1). Genes: ackA (G8E03_12295, A0A6G7VNV7)
  acetate + ATP = acetyl phosphate + ADP [RHEA:11352]
